Organism: Tarenaya hassleriana
Source: MapMan bin assignment (PLAZA 5.0)

Genes assigned to this bin (4):
THA.LOC104804408 THA.LOC104807159 THA.LOC104806776 THA.LOC104816172

MapMan bin: Phytohormone action > brassinosteroid > perception and signal transduction > receptor complex > co-receptor protein kinase (BAK/SERK)
Identifier: 11.3.2.1.2
Parent bin: Phytohormone action > brassinosteroid > perception and signal transduction > receptor complex
